CTP biosynthesis via de novo pathway in Mycoplasma putrefaciens KS1

Class: Pyrimidine metabolism. Proteins placed by automatic annotation (unreviewed entries).

Sub-pathway: UDP from UMP (UMPK route)
Step 1 of 1: UMP kinase (EC 2.7.4.22). Genes: pyrH (MPUT_0294, A0A7U3ZSF0)
  UMP + ATP = UDP + ADP [RHEA:24400]
